# Vesicle trafficking > post-Golgi trafficking > target membrane fusion

Organism: Erigeron canadensis
Source: MapMan bin assignment (PLAZA 5.0)

Vesicle trafficking > post-Golgi trafficking > target membrane fusion > membrane fusion complexes (58):
ECA232G0459, ECA232G0801, ECA232G4101, ECA232G4872, ECA233G0123, ECA233G1283, ECA233G2084, ECA233G3270, ECA233G3311, ECA233G4199, ECA233G4288, ECA233G5201, ECA233G5824, ECA233G6221, ECA234G0295, ECA234G0443, ECA234G0792, ECA234G0971, ECA234G2244, ECA234G2411, ECA234G2455, ECA234G4054, ECA234G4542, ECA236G0680, ECA238G0505,
ECA238G1179, ECA238G2064, ECA238G2892, ECA238G3131, ECA238G3478, ECA238G3836, ECA240G1181, ECA240G1239, ECA240G2676, ECA240G2955, ECA240G3497, ECA240G4234, ECA240G4463, ECA246G0759, ECA246G0985, ECA246G0999, ECA246G1415, ECA246G2157, ECA246G2808, ECA246G3655, ECA246G4751, ECA247G1419, ECA247G2567, ECA247G2740, ECA247G2819,
ECA247G3419, ECA248G1091, ECA248G1195, ECA248G1647, ECA248G2865, ECA248G3176, ECA248G3432, ECA248G3653

Vesicle trafficking > post-Golgi trafficking > target membrane fusion > regulation (11):
- ECA232G0577
- ECA232G5048
- ECA233G2191
- ECA233G4237
- ECA236G0664
- ECA236G4221
- ECA238G2681
- ECA246G5228
- ECA247G0278
- ECA247G1519
- ECA247G3103

Identifier: 22.3.5
Parent bin: Vesicle trafficking > post-Golgi trafficking
Child terms with annotated genes: Vesicle trafficking > post-Golgi trafficking > target membrane fusion > membrane fusion complexes (58); Vesicle trafficking > post-Golgi trafficking > target membrane fusion > regulation (11)
